A KEGG organism pathway
Organism: Mycolicibacterium austroafricanum (Prokaryotes > Bacteria > Actinomycetota > Mycolicibacterium)
The steps and any description are KEGG's general ones. This genome's genes are matched to them by orthology.
Only part of this genome's gene assignments is listed here.

Reactions:
* (R)-2-Methylmalate <=> 2-Methylmaleate. (R)-2-Methylmalate <=> 2-Methylmaleate + H2O (R03896, EC 4.2.1.35). Catalysed by 3-isopropylmalate/(R)-2-methylmalate dehydratase large subunit: leuC (JN090_09635); 3-isopropylmalate/(R)-2-methylmalate dehydratase small subunit: leuD (JN090_09640).
* 2-Methylmaleate <=> D-erythro-3-Methylmalate. 2-Methylmaleate + H2O <=> D-erythro-3-Methylmalate (R03898, EC 4.2.1.35). Catalysed by 3-isopropylmalate/(R)-2-methylmalate dehydratase large subunit: leuC; 3-isopropylmalate/(R)-2-methylmalate dehydratase small subunit: leuD.
* Pyruvate => (S)-2-Acetolactate. (S)-2-Acetolactate + CO2 <=> 2 Pyruvate (R00226, EC 2.2.1.6). Catalysed by acetolactate synthase I/III small subunit: ilvN (JN090_09565).
* Itaconate <=> Itaconyl-CoA. ATP + Itaconate + CoA <=> ADP + Orthophosphate + Itaconyl-CoA (R02404, EC 6.2.1.5). Catalysed by succinyl-CoA synthetase alpha subunit: sucD (JN090_24115); succinyl-CoA synthetase beta subunit: sucC (JN090_24120).

This pathway is C5-Branched dibasic acid metabolism - Mycolicibacterium austroafricanum.
KEGG pathway maus00660
Class: Metabolism > Carbohydrate metabolism
